EMBL GEMs Xiangella phaseoli CGMCC 4 7038: Fatty acid activation
Organism: Xiangella phaseoli CGMCC 4 7038
6 reactions and 6 genes.
The model file names no subsystems; reactions are grouped by the subsystem or pathway that their identifiers have in BiGG, VMH, KEGG or MetaCyc, so a group may be only a fragment of its pathway.

1. Fatty acid  CoA ligase  hexadecanoate (FACOAL160), EC 6.2.1.3
   ATP + CoA + Hexadecanoate (n-C16:0) => AMP + Palmitoyl-CoA (n-C16:0CoA) + Diphosphate  (cytosol)
   Genes: WP_092376260.1 or WP_092379443.1 or WP_092379682.1 or WP_092381142.1 or WP_092381474.1 or WP_092382412.1

2. Fatty acid  CoA ligase  hexadecenoate (FACOAL161)
   ATP + CoA + Hexadecenoate (n-C16:1) => AMP + Hexadecenoyl-CoA (n-C16:1CoA) + Diphosphate  (cytosol)
   Genes: WP_092376260.1 or WP_092379682.1 or WP_092381142.1 or WP_092381474.1

3. Fatty acid  CoA ligase  octadecanoate (FACOAL180), EC 6.2.1.3
   ATP + CoA + Octadecanoate (n-C18:0) => AMP + Diphosphate + Stearoyl-CoA (n-C18:0CoA)  (cytosol)
   Genes: WP_092379682.1 or WP_092381142.1

4. Fatty acid  CoA ligase  octadecenoate (FACOAL181)
   ATP + CoA + Octadecenoate (n-C18:1) => AMP + Octadecenoyl-CoA (n-C18:1CoA) + Diphosphate  (cytosol)
   Genes: WP_092376260.1 or WP_092379682.1 or WP_092381142.1 or WP_092381474.1

5. Fatty-acid--CoA ligase (FACOAL200)
   ATP + CoA + Arachidic acid => AMP + Diphosphate + Arachidyl coenzyme A  (cytosol)
   Genes: WP_092379682.1 or WP_092381142.1

6. Fatty-acid--CoA ligase (octanoate) (FACOAL80), EC 6.2.1.3
   ATP + CoA + Octanoate (n-C8:0) => AMP + Octanoyl-CoA (n-C8:0CoA) + Diphosphate  (cytosol)
   Genes: WP_092379682.1 or WP_092381142.1

Genes: WP_092376260.1, WP_092379443.1, WP_092379682.1, WP_092381142.1, WP_092381474.1, WP_092382412.1